Citrobacter braakii RHB23-SO-C04

Carbohydrate-active enzymes of this genome, by CAZy family (locus or protein name [GenBank protein]).
Taxonomy ID: 57706
Lineage: cellular organisms; Bacteria; Pseudomonadati; Pseudomonadota; Gammaproteobacteria; Enterobacterales; Enterobacteriaceae; Citrobacter; Citrobacter freundii complex
Glycoside Hydrolases (GH) in 55 proteins; GlycosylTransferases (GT) in 48 proteins; Carbohydrate Esterases (CE) in 6 proteins; Carbohydrate-Binding Modules (CBM) in 8 proteins

GH1
  NFK21_18460 [WFY03348.1]
  NFK21_19430 (BglA) [WFY03532.1]
  NFK21_17240 [WFY03127.1]
  NFK21_00210 [WFY04324.1]
GH2
  NFK21_05250 [WFY05264.1]
  NFK21_20455 (EbgA) [WFY03725.1]
GH3
  NFK21_15565 (BglX) [WFY02815.1]
  NFK21_09235 (NagZ) [WFY06012.1]
GH4
  NFK21_00075 [WFY04297.1]
  NFK21_21465 (MelA) [WFY03909.1]
  NFK21_10285 [WFY06195.1]
  NFK21_02675 [WFY04779.1]
GH13
  NFK21_12470 [WFY02241.1]
  NFK21_02760 (TreC) [WFY04796.1]
  NFK21_20475 [WFY03729.1]
  NFK21_00730 (MalS) [WFY04419.1]
  NFK21_14375 (AmyA) [WFY02589.1]
GH18
  NFK21_10120 [WFY06166.1]
  NFK21_03630 [WFY04962.1]
GH23
  NFK21_03455 (SltY) [WFY04928.1]
  NFK21_19755 (MltC) [WFY03593.1]
  NFK21_17555 (MltF) [WFY03189.1]
  NFK21_13690 (EmtA) [WFY02461.1]
GH23+CBM50+CBM50
  NFK21_04605 (MltD) [WFY05141.1]
GH24
  NFK21_09565 [WFY06068.1]
  NFK21_12915 [WFY02322.1]
  NFK21_00990 [WFY04469.1]
GH31
  NFK21_00350 (YicI) [WFY04348.1]
  NFK21_22815 [WFY04150.1]
GH32
  NFK21_13495 [WFY02426.1]
GH37
  NFK21_01005 [WFY04472.1]
  NFK21_13645 [WFY02453.1]
GH38
  NFK21_22615 [WFY04111.1]
  NFK21_07220 (MngB) [WFY05636.1]
GH43
  NFK21_04120 [WFY05056.1]
GH65
  NFK21_12435 [WFY02234.1]
GH73
  NFK21_08990 (FlgJ) [WFY05966.1]
GH77
  NFK21_01490 (MalQ) [WFY04562.1]
GH78
  NFK21_14055 [WFY02531.1]
GH91
  NFK21_13490 [WFY02425.1]
GH102
  NFK21_19040 (MltA) [WFY03460.1]
GH103
  NFK21_18385 (MltB) [WFY03335.1]
GH105
  NFK21_14030 [WFY02526.1]
GH130
  NFK21_20470 [WFY03728.1]
GH186
  NFK21_12165 [WFY02181.1]
  NFK21_08835 (MdoG) [WFY06526.1]
GHnc
  NFK21_00735 [WFY04420.1]
  NFK21_00125 [WFY04307.1]
  NFK21_09065 (YceG) [WFY05981.1]
GT2
  NFK21_15020 (WcaE) [WFY02709.1]
  NFK21_04815 [WFY05181.1]
  NFK21_00570 [WFY06664.1]
  NFK21_08840 (MdoH) [WFY05938.1]
  NFK21_14905 [WFY02687.1]
  NFK21_15040 (WcaA) [WFY02713.1]
  NFK21_16170 (ArnC) [WFY02930.1]
  NFK21_18060 [WFY03275.1]
  NFK21_19285 (PgaC) [WFY03505.1]
  NFK21_01160 [WFY04501.1]
GT2+GT25
  NFK21_04820 [WFY05182.1]
GT4
  NFK21_14915 [WFY02689.1]
  NFK21_18055 [WFY03274.1]
  NFK21_18050 [WFY03273.1]
  NFK21_14925 [WFY02691.1]
  NFK21_14930 [WFY02692.1]
  NFK21_00525 [WFY04381.1]
  NFK21_19330 (TviE) [WFY03514.1]
  NFK21_14945 [WFY02695.1]
  NFK21_14995 (WcaI) [WFY02704.1]
  NFK21_00505 [WFY04378.1]
  NFK21_14965 (WcaL) [WFY02699.1]
GT5
  NFK21_01450 (GlgA) [WFY04555.1]
GT8
  NFK21_00520 [WFY04380.1]
  NFK21_00515 (WaaO) [WFY06662.1]
GT9
  NFK21_00535 (RfaC) [WFY04382.1]
  NFK21_00500 (RfaQ) [WFY04377.1]
  NFK21_00540 (RfaF) [WFY04383.1]
GT19
  NFK21_04455 (LpxB) [WFY05117.1]
GT20
  NFK21_14140 (OtsA) [WFY02547.1]
GT26
  NFK21_23195 (RffM) [WFY04211.1]
GT28
  NFK21_04020 (MurG) [WFY05036.1]
GT30
  NFK21_00495 (WaaA) [WFY04376.1]
GT35
  NFK21_01485 (MalP) [WFY04561.1]
  NFK21_01455 (GlgP) [WFY04556.1]
GT51
  NFK21_21100 (MtgA) [WFY03845.1]
  NFK21_01590 (MrcA) [WFY04582.1]
  NFK21_17345 (PbpC) [WFY03148.1]
  NFK21_04295 (MrcB) [WFY05086.1]
GT56
  NFK21_23205 [WFY04213.1]
GT83
  NFK21_16185 (ArnT) [WFY02933.1]
GT84+GH189+GH94
  NFK21_09380 [WFY06034.1]
GT119
  NFK21_06795 (MrdB) [WFY05561.1]
  NFK21_04015 (FtsW) [WFY05035.1]
GT120
  NFK21_23200 (WzyE) [WFY04212.1]
GT121
  NFK21_00530 (RfaL) [WFY06663.1]
GTnc
  NFK21_15030 (WcaC) [WFY02711.1]
CE4+GH153
  NFK21_19290 (PgaB) [WFY03506.1]
CE8
  NFK21_07570 [WFY05695.1]
CE9
  NFK21_16795 [WFY03047.1]
  NFK21_20755 (NagA) [WFY03781.1]
  NFK21_06955 (NagA) [WFY05586.1]
CE11
  NFK21_04050 (LpxC) [WFY05042.1]
CBM34+GH13
  NFK21_05550 (MalZ) [WFY05320.1]
CBM48+GH13
  NFK21_01440 (GlgX) [WFY04553.1]
  NFK21_01435 (GlgB) [WFY04552.1]
CBM50
  NFK21_09785 (MepM) [WFY06105.1]
  NFK21_18200 (LysM) [WFY03303.1]
  NFK21_18650 (NlpD) [WFY03385.1]
  NFK21_19360 (ActS) [WFY03519.1]